# Kaposi sarcoma-associated herpesvirus infection - Ornithorhynchus anatinus (platypus)
KEGG pathway oaa05167
Organism: Ornithorhynchus anatinus (platypus) (Eukaryotes > Animals > Mammals > Monotremata)
The steps and any description are KEGG's general ones. This genome's genes are matched to them by orthology.
Class: Human Diseases > Infectious disease: viral

Interactions and regulation (reference wiring, genes placed by orthology)
Key: -> activation, -| inhibition, => induced expression, =| repressed expression, --- binding, -+- dissociation, ..> indirect effect, -/- lost interaction, ... state change.
TLR3 -> TICAM1
TICAM1 -> TRAF3
TRAF3 -> the complex of TBK1 + IKBKE
the complex of TBK1 + IKBKE -> IRF7; IRF3 (phosphorylation)
IRF7 -> IRF7; the complex of IRF7 + IRF3 (indirect effect)
IRF7 => IFNK group (IFNK, IFN1, IFN3, 114807941 [IFNA], 114807967 [IFNA])
the complex of IRF7 + IRF3 -> EP300/CREBBP
EP300/CREBBP => IFNB1
IRF3 -> IRF3 (indirect effect)
IRF3 -> EP300/CREBBP
IFNB1 group (IFNB1, IFNK, IFN1, IFN3, 114807941 [IFNA], 114807967 [IFNA]) -> IFNAR1/IFNAR2
IFNAR1/IFNAR2 -> JAK1; TYK2
JAK1 -> the complex of STAT2 + STAT1
the complex of STAT2 + STAT1 --- IRF9
IRF9 => IRF7; EIF2AK2
TYK2 -> the complex of STAT2 + STAT1
FAS/100083180 [TNFRSF6] -> FADD
FADD -> CASP8/100087835 [CASP8]
CASP8/100087835 [CASP8] -> BID
BID -> BAX; BAK1
BAK1 -> 100077443 [CYC] (indirect effect)
100077443 [CYC] -> BAX (indirect effect)
100077443 [CYC] -> CASP9
CASP9 -> CASP3
MAPK13 group (MAPK13, MAPK11, MAPK14, MAPK12) --- MAP2K6; MAPKAPK2
MAPKAPK2 -| ZFP36 (phosphorylation)
ZFP36 -> IL6; 100681142 [CSF2] (indirect effect)
MAP2K6 --- MAPKAPK2
MAPK13 group -> MAPKAPK2 (phosphorylation)
TNFRSF1A -> TRADD
TRADD -> TRAF2/100681066 [TRAF2]
TRAF2/100681066 [TRAF2] -> CHUK/IKBKB/IKBKG
CHUK/IKBKB/IKBKG phosphorylates NFKBIA
NFKB1/RELA/100081469 [NFKB1] -+- NFKBIA
the complex of ATG14 + PIK3C3 + BECN1 -> MAP1LC3B/MAP1LC3A
ATG3/114816379 [ATG3] -> MAP1LC3B/MAP1LC3A
TP53 => CDKN1A
CDKN1A -| CDK6
CDK6 phosphorylates RB1
RB1 -+- E2F1/E2F2/E2F3
GNB1 group (GNB1, GNB2, GNB3, GNB4, GNB5, GNG2, GNG3, GNG4, GNG5, GNG7, GNG8, GNG10, GNG14, GNG12, GNG13, GNGT1, GNGT2, 100087037 [GNB5], 114813799 [GNG11]) -> PIK3CG/PIK3R5/PIK3R6; HRAS/KRAS/NRAS
HRAS/KRAS/NRAS -> RAF1
RAF1 -> MAP2K1/MAP2K2 (phosphorylation)
MAP2K1/MAP2K2 -> MAPK1/MAPK3 (phosphorylation)
MAPK1/MAPK3 -> HIF1A; FOS (phosphorylation)
HIF1A => VEGFA; 100080367 [CXCL1_2_3]/100080388 [CXCL1_2_3]; FGF2
FOS => PDGFB; VEGFA; ANGPT2; 100080367 [CXCL1_2_3]/100080388 [CXCL1_2_3]; FGF2
PIK3CG/PIK3R5/PIK3R6 -> PREX1 (indirect effect)
PREX1 -> RAC1
RAC1 -> MAPK9/MAPK8/MAPK10 (indirect effect)
MAPK9/MAPK8/MAPK10 -> NFKB1/RELA/100081469 [NFKB1]
NFKB1/RELA/100081469 [NFKB1] => IL6; 103170567 [IL8]; 100080367 [CXCL1_2_3]/100080388 [CXCL1_2_3]; FGF2
SYK/103167269 [SYK] -> HRAS/KRAS/NRAS; PIK3CA group (PIK3CA, PIK3CD, PIK3CG, PIK3CB, PIK3R2, PIK3R3, PIK3R5, PIK3R1, 100084726 [PIK3R1_2_3]); PLCG2
PIK3CA group -> Phosphatidylinositol-3,4,5-trisphosphate
Phosphatidylinositol-3,4,5-trisphosphate -> AKT1/AKT3/AKT2
AKT1/AKT3/AKT2 -> MTOR (indirect effect)
AKT1/AKT3/AKT2 -> CHUK/IKBKB/IKBKG (phosphorylation)
NFKBIA -+- NFKB1/RELA/100081469 [NFKB1]
PLCG2 -> D-myo-Inositol 1,4,5-trisphosphate; Diacylglycerol
D-myo-Inositol 1,4,5-trisphosphate -> ITPR1 group (ITPR1, ITPR2, ITPR3, 100681668 [ITPR1])
ITPR1 group -> Calcium cation
Calcium cation -> CALM1 group (CALM1, CALM2, CALML4, CALM3, CALML3, 100085924 [CALM], 103165382 [CALM])
CALM1 group --- PPP3CB group (PPP3CB, PPP3CA, PPP3CC, PPP3R1, CHP1, 100080461 [PPP3C], 100084594 [PPP3C])
PPP3CB group -> NFATC3 group (NFATC3, NFATC2, NFATC1, NFAT5, NFATC4, 100093569 [NFATC1]) (dephosphorylation)
NFATC3 group => RCAN1; 100080367 [CXCL1_2_3]/100080388 [CXCL1_2_3]; FGF2
PLCG1 -> D-myo-Inositol 1,4,5-trisphosphate; Diacylglycerol
MAP2K4/MAP2K7 -> MAPK9/MAPK8/MAPK10
MAPK9/MAPK8/MAPK10 -> FOS (phosphorylation)
IL6ST -> JAK2
JAK2 -> STAT3
GSK3B -| CTNNB1 (phosphorylation)
CTNNB1 -> TCF7 group (TCF7, TCF7L1, TCF7L2, LEF1)
TCF7 group => CREB1; CCND1; MYC

Genes
PIK3C3 (100076306): phosphatidylinositol 3-kinase catalytic subunit type 3 [K00914; EC 2.7.1.137]
PIK3CA (100073788): phosphatidylinositol-4 [K00922; EC 2.7.1.153]
PIK3CD (100074273): phosphatidylinositol 4,5-bisphosphate 3-kinase catalytic subunit delta isoform isoform X1 [K00922; EC 2.7.1.153]
PIK3CG (100078046): phosphatidylinositol-4 [K00922, K21289; EC 2.7.1.153, 2.7.1.153]
PIK3CB (100086270): phosphatidylinositol-4,5-bisphosphate 3-kinase, catalytic subunit beta [K00922; EC 2.7.1.153]
PLCG1 (100078757): 1-phosphatidylinositol-4 [K01116; EC 3.1.4.11]
CDK6 (100091822): cyclin-dependent kinase 6-like [K02091; EC 2.7.11.22]
CTNNB1 (100080628): catenin beta-1-like [K02105]
BAX (114814649): apoptosis regulator BAX isoform X1 [K02159]
CALM1 (100075369): calmodulin-like [K02183]
CALM2 (100083509): calmodulin-2 [K02183]
CALML4 (100085837): calmodulin-like protein 4 isoform X1 [K02183]
100085924: uncharacterized LOC100085924 [K02183]
103165382: calmodulin-A-like [K02183]
CALM3 (114812128): calmodulin-3 [K02183]
CALML3 (114816270): calmodulin-like protein 3 [K02183]
CASP3 (100087105): caspase-3-like [K02187; EC 3.4.22.56]
FADD (100075638): protein FADD-like [K02373]
100081469: nuclear factor NF-kappa-B p105 subunit-like [K02580]
NFKB1 (100083819): nuclear factor NF-kappa-B p105 subunit-like [K02580]
TCF7 (100082332): transcription factor 7-like [K02620]
PIK3R2 (100080187): phosphoinositide-3-kinase, regulatory subunit 2 (beta) [K02649]
PIK3R3 (100082075): phosphatidylinositol 3-kinase regulatory subunit gamma-like [K02649]
PIK3R5 (100084050): phosphoinositide 3-kinase regulatory subunit 5-like [K02649, K21290]
100084726: phosphatidylinositol 3-kinase regulatory subunit alpha-like [K02649]
PIK3R1 (103167126): phosphatidylinositol 3-kinase regulatory subunit alpha [K02649]
HRAS (114809992): GTPase HRas [K02833]
UBA52 (100077847): ubiquitin-60S ribosomal protein L40-like [K02927]
RPS27A (100078088): ubiquitin-40S ribosomal protein S27a-like [K02977]
GSK3B (100092089): glycogen synthase kinase-3 beta-like [K03083; EC 2.7.11.26]
TNFRSF1A (100085735): tumor necrosis factor receptor superfamily member 1A isoform X1 [K03158]
TRADD (100079508): tumor necrosis factor receptor type 1-associated DEATH domain protein-like [K03171]
100681066: TNF receptor-associated factor 2-like [K03173; EC 2.3.2.27]
TRAF2 (100681935): TNF receptor-associated factor 2 isoform X1 [K03173; EC 2.3.2.27]
TRAF3 (100075919): TNF receptor-associated factor 3 [K03174]
100074341: complement C3-like [K03990]
100074389: LOW QUALITY PROTEIN: complement C3-like [K03990]
100083187: c-C chemokine receptor type 1-like [K04176]
100083206: c-C chemokine receptor type 3-like [K04178]
CCR4 (100084425): c-C chemokine receptor type 4-like [K04179]
100083227: c-C chemokine receptor type 5-like [K04180]
100083248: c-C chemokine receptor type 5-like [K04180]
107546820: C-C chemokine receptor type 8 [K04183]
GNG14 (100078907): guanine nucleotide-binding protein G(I)/G(S)/G(O) subunit gamma-12-like [K04347]
GNG12 (100081920): guanine nucleotide-binding protein G(I)/G(S)/G(O) subunit gamma-12-like [K04347]
PPP3CB (100073776): protein phosphatase 3, catalytic subunit, beta isozyme [K04348; EC 3.1.3.16]
100080461: calcineurin subunit A-like [K04348; EC 3.1.3.16]
PPP3CA (100083890): protein phosphatase 3, catalytic subunit, alpha isozyme [K04348; EC 3.1.3.16]
100084594: calcineurin subunit A-like [K04348; EC 3.1.3.16]
PPP3CC (100087467): protein phosphatase 3, catalytic subunit, gamma isozyme [K04348; EC 3.1.3.16]
RAF1 (100089456): RAF proto-oncogene serine/threonine-protein kinase-like [K04366; EC 2.7.11.1]
MAP2K1 (100080362): dual specificity mitogen-activated protein kinase kinase 1-like [K04368; EC 2.7.12.2]
MAP2K2 (100087942): dual specificity mitogen-activated protein kinase kinase 2-like [K04369; EC 2.7.12.2]
MAPK1 (100085480): mitogen-activated protein kinase 1-like [K04371; EC 2.7.11.24]
MAPK3 (100086487): mitogen-activated protein kinase 3 [K04371; EC 2.7.11.24]
MYC (100079391): myc proto-oncogene protein-like [K04377]
FOS (100075021): proto-oncogene c-Fos-like [K04379]
100083180: tumor necrosis factor receptor superfamily member 6-like [K04390]
FAS (103165091): tumor necrosis factor receptor superfamily member 6 isoform X1 [K04390]
RAC1 (100076220): ras-related C3 botulinum toxin substrate 1-like [K04392]
CASP8 (100082949): caspase-8-like [K04398; EC 3.4.22.61]
100087835: caspase-8-like [K04398; EC 3.4.22.61]
CASP9 (100092345): caspase-9-like [K04399; EC 3.4.22.62]
MAP2K4 (100091407): dual specificity mitogen-activated protein kinase kinase 4-like [K04430; EC 2.7.12.2]
MAP2K7 (100089737): dual specificity mitogen-activated protein kinase kinase 7 isoform X3 [K04431; EC 2.7.12.2]
MAP2K6 (100078394): dual specificity mitogen-activated protein kinase kinase 6-like [K04433; EC 2.7.12.2]
MAPK9 (100073424): mitogen-activated protein kinase 9 [K04440; EC 2.7.11.24]
MAPK8 (100076033): mitogen-activated protein kinase 8 [K04440; EC 2.7.11.24]
MAPK10 (100082590): uncharacterized LOC100082590 [K04440; EC 2.7.11.24]
MAPK13 (100078507): mitogen-activated protein kinase 13-like [K04441; EC 2.7.11.24]
MAPK11 (100091330): mitogen-activated protein kinase 11-like [K04441; EC 2.7.11.24]
MAPK14 (100092264): mitogen-activated protein kinase 14 isoform X1 [K04441; EC 2.7.11.24]
MAPK12 (100093026): mitogen-activated protein kinase 12-like [K04441; EC 2.7.11.24]
MAPKAPK2 (100092220): MAP kinase-activated protein kinase 2-like [K04443; EC 2.7.11.1]
NFATC3 (100073470): nuclear factor of activated T-cells, cytoplasmic, calcineurin-dependent 3 [K04446, K17333]
NFATC2 (100077893): nuclear factor of activated T-cells, cytoplasmic, calcineurin-dependent 2 [K04446, K17332]
NFATC1 (100078396): nuclear factor of activated T-cells [K04446]
NFAT5 (100079055): nuclear factor of activated T-cells 5, tonicity-responsive [K04446]
100093569: nuclear factor of activated T-cells [K04446]
JAK2 (100074305): tyrosine-protein kinase JAK2-like [K04447; EC 2.7.10.2]
TP53 (100092821): cellular tumor antigen p53 [K04451]
AKT1 (100081473): RAC-alpha serine/threonine-protein kinase-like [K04456; EC 2.7.11.1]
AKT3 (100083320): RAC-gamma serine/threonine-protein kinase-like [K04456; EC 2.7.11.1]
AKT2 (100090267): RAC-beta serine/threonine-protein kinase isoform X2 [K04456; EC 2.7.11.1]
CHUK (100082351): conserved helix-loop-helix ubiquitous kinase [K04467; EC 2.7.11.10]
TCF7L1 (114817948): transcription factor 7-like 1 [K04490]
TCF7L2 (100080633): transcription factor 7-like 2-like [K04491]
LEF1 (100079818): lymphoid enhancer-binding factor 1-like [K04492]
EP300 (100076960): histone acetyltransferase p300 isoform X1 [K04498; EC 2.3.1.48]
CREBBP (100080510): CREB-binding protein-like [K04498; EC 2.3.1.48]
CCND1 (100075081): G1/S-specific cyclin-D1-like [K04503]
GNB1 (100077049): guanine nucleotide binding protein (G protein), beta polypeptide 1 [K04536]
GNB2 (114807890): guanine nucleotide-binding protein G(I)/G(S)/G(T) subunit beta-2 [K04537]
GNB4 (100073829): guanine nucleotide binding protein (G protein), beta polypeptide 4 [K04538]
GNB5 (100081114): guanine nucleotide-binding protein subunit beta-5-like [K04539]
100087037: guanine nucleotide-binding protein subunit beta-5-like [K04539]
GNG3 (100082845): guanine nucleotide-binding protein G(I)/G(S)/G(O) subunit gamma-3-like [K04540]
GNG4 (114805646): guanine nucleotide-binding protein G(I)/G(S)/G(O) subunit gamma-4 [K04541]
GNG5 (100092247): guanine nucleotide-binding protein G(I)/G(S)/G(O) subunit gamma-5-like [K04542]
GNG7 (100076953): guanine nucleotide-binding protein G(I)/G(S)/G(O) subunit gamma-7-like [K04543]
GNG8 (100088135): guanine nucleotide-binding protein G(I)/G(S)/G(O) subunit gamma-8 [K04544]
GNG10 (100081252): guanine nucleotide binding protein (G protein), gamma 10 [K04545]
114813799: guanine nucleotide-binding protein G(I)/G(S)/G(O) subunit gamma-11 [K04546]
GNG13 (100085219): guanine nucleotide-binding protein G(I)/G(S)/G(O) subunit gamma-13-like [K04547]
GNGT1 (100077961): guanine nucleotide-binding protein G(T) subunit gamma-T1-like [K04548]
GNGT2 (114815157): guanine nucleotide-binding protein G(I)/G(S)/G(O) subunit gamma-T2 [K04549]
STAT3 (100087932): signal transducer and activator of transcription 3 isoform X2 [K04692]
IRF9 (103165236): interferon regulatory factor 9 [K04693]
BID (100088569): uncharacterized LOC100088569 [K04726]
NFKBIA (100090081): NF-kappa-B inhibitor alpha-like [K04734]
RELA (100074633): transcription factor p65-like [K04735]
ITPR1 (100075749): inositol 1,4,5-trisphosphate receptor type 1 isoform X1 [K04958]
100681668: inositol 1 [K04958]
ITPR2 (103164954): inositol 1,4,5-trisphosphate receptor type 2 [K04959]
ITPR3 (100088770): inositol 1,4,5-trisphosphate receptor type 3 [K04960]
IL6ST (100073530): interleukin 6 signal transducer (gp130, oncostatin M receptor) [K05060]
IFNAR1 (100083477): interferon alpha/beta receptor 1-like [K05130]
IFNAR2 (103170687): interferon alpha/beta receptor 2 [K05131]
IFNGR1 (100078574): interferon gamma receptor 1-like [K05132]
TLR3 (100078446): toll-like receptor 3-like [K05401]
IL6 (100083298): interleukin-6-like [K05405]
TBK1 (100076520): TANK-binding kinase 1 [K05410; EC 2.7.11.10]
IRF3 (114814621): interferon regulatory factor 3 [K05411]
CD86 (100086970): T-lymphocyte activation antigen CD86-like [K05413]
IFNK (100075136): type I interferon 2 [K05414]
IFN1 (100075287): type I interferon 1 [K05414]
IFN3 (100075323): type I interferon 3 [K05414]
114807941: interferon alpha [K05414]
114807967: interferon alpha [K05414]
IFNB1 (100082925): type I interferon 6 [K05415]
100681142: uncharacterized LOC100681142 [K05427]
VEGFA (100077009): vascular endothelial growth factor A-like [K05448]
ANGPT2 (100073414): angiopoietin 2 [K05466]
100080367: C-X-C motif chemokine 1/2/3 [K05505]
100080388: c-X-C motif chemokine 2-like [K05505]
SRC (107547224): proto-oncogene tyrosine-protein kinase Src isoform X1 [K05704; EC 2.7.10.2]
TICAM1 (100086769): TIR domain-containing adapter molecule 1-like [K05842]
LYN (100079507): tyrosine-protein kinase Lyn-like [K05854; EC 2.7.10.2]
103167269: LOW QUALITY PROTEIN: tyrosine-protein kinase SYK-like [K05855; EC 2.7.10.2]
SYK (114808729): tyrosine-protein kinase SYK isoform X1 [K05855; EC 2.7.10.2]
PLCG2 (100076776): 1-phosphatidylinositol-4 [K05859; EC 3.1.4.11]
CREB1 (100093310): cyclic AMP-responsive element-binding protein 1-like [K05870]
PPP3R1 (100083665): calcineurin subunit B type 1-like [K06268]
CHP1 (100091649): calcium-binding protein p22-like [K06268]
RB1 (100083537): retinoblastoma 1 [K06618]
E2F3 (100090475): transcription factor E2F3-like [K06620]
CDKN1A (114813305): cyclin-dependent kinase inhibitor 1 [K06625]
100075931: RLA class I histocompatibility antigen [K06751]
100076050: DLA class I histocompatibility antigen [K06751]
100078249: HLA class I histocompatibility antigen [K06751]
100078585: MHC class I-2 antigen [K06751]
100080932: RLA class I histocompatibility antigen [K06751]
100085024: RT1 class I histocompatibility antigen [K06751]
100086501: zinc-alpha-2-glycoprotein-like [K06751]
100086751: RT1 class I histocompatibility antigen [K06751]
100089934: H-2 class I histocompatibility antigen, Q10 alpha chain-like [K06751]
100091425: h-2 class I histocompatibility antigen [K06751]
100093242: class I histocompatibility antigen, Non-RT1.A alpha-1 chain-like isoform X1 [K06751]
100093248: RLA class I histocompatibility antigen [K06751]
100529072: MHC class I-1 antigen precursor [K06751]
103166556: zinc-alpha-2-glycoprotein-like [K06751]
103167834: major histocompatibility complex class I-related gene protein-like [K06751]
103169177: zinc-alpha-2-glycoprotein-like [K06751]
114805429: zinc-alpha-2-glycoprotein-like isoform X1 [K06751]
114818227: class I histocompatibility antigen, F10 alpha chain-like [K06751]
MTOR (100079751): mechanistic target of rapamycin (serine/threonine kinase) [K07203; EC 2.7.11.1]
IKBKB (100078925): inhibitor of kappa light polypeptide gene enhancer in B-cells, kinase beta [K07209; EC 2.7.11.10]
IKBKG (100073613): NF-kappa-B essential modulator-like [K07210]
IKBKE (100077063): inhibitor of kappa light polypeptide gene enhancer in B-cells, kinase epsilon [K07211; EC 2.7.11.10]
GNB3 (100090311): guanine nucleotide-binding protein G(I)/G(S)/G(T) subunit beta-3-like [K07825]
GNG2 (100084993): guanine nucleotide-binding protein G(I)/G(S)/G(O) subunit gamma-2-like [K07826]
KRAS (100085430): GTPase KRas-like [K07827]
NRAS (100074671): GTPase NRas [K07828]
HIF1A (100080039): hypoxia-inducible factor 1-alpha-like [K08268]
BECN1 (100083983): beclin-1-like [K08334]
ATG3 (100083666): ubiquitin-like-conjugating enzyme ATG3-like [K08343]
114816379: ubiquitin-like-conjugating enzyme ATG3 isoform X1 [K08343]
100077443: cytochrome c-like [K08738]
UBC (100074541): ubiquitin C [K08770]
100077981: polyubiquitin-C-like [K08770]
100085779: polyubiquitin-C-like [K08770]
HCK (100085668): tyrosine-protein kinase HCK [K08893; EC 2.7.10.2]
E2F2 (100085053): transcription factor E2F2-like [K09389]
IRF7 (103167211): interferon regulatory factor 7 [K09447]
103170567: interleukin 8 [K10030]
MAP1LC3B (100082738): microtubule-associated proteins 1A/1B light chain 3B [K10435]
MAP1LC3A (114816899): microtubule-associated proteins 1A/1B light chain 3A [K10435]
JAK1 (100082981): tyrosine-protein kinase JAK1 isoform X1 [K11217; EC 2.7.10.2]
TYK2 (100681576): LOW QUALITY PROTEIN: non-receptor tyrosine-protein kinase TYK2 [K11219; EC 2.7.10.2]
STAT1 (100087266): signal transducer and activator of transcription 1-like [K11220]
STAT2 (100087549): signal transducer and activator of transcription 2-like [K11221]
PTGS2 (100086096): prostaglandin G/H synthase 2-like [K11987; EC 1.14.99.1]
PREX1 (100075289): phosphatidylinositol-3,4,5-trisphosphate-dependent Rac exchange factor 1 [K12365]
BAK1 (114813317): bcl-2 homologous antagonist/killer isoform X1 [K14021]
ZFP36 (114812051): mRNA decay activator protein ZFP36 [K15308]
EIF2AK2 (100077821): interferon-induced [K16195; EC 2.7.11.1]
NFATC4 (114815911): nuclear factor of activated T-cells, cytoplasmic 4 [K17334]
PDGFB (100085757): platelet-derived growth factor subunit B-like [K17386]
E2F1 (100087014): transcription factor E2F1 [K17454]
ATG14 (100681077): beclin 1-associated autophagy-related key regulator [K17889]
RCAN1 (100082747): calcipressin-1 isoform X2 [K17901]
FGF2 (114815531): fibroblast growth factor 2 [K18497]
PIK3R6 (103169312): phosphoinositide 3-kinase regulatory subunit 6 [K21290]
114815012: cell surface glycoprotein CD200 receptor 5-like isoform X1 [K21668]
